Protein homeostasis > ubiquitin-proteasome system > membrane-associated protein degradation > CDC48-NPL4-UFD1 chaperone complex > component UFD1
Digitaria exilis, MapMan bin assignment (PLAZA 5.0)

Identifier: 19.2.4.1.2
Parent bin: Protein homeostasis > ubiquitin-proteasome system > membrane-associated protein degradation > CDC48-NPL4-UFD1 chaperone complex

Genes assigned to this bin (6):
Dexi1A01G0006610, Dexi1B01G0006240, Dexi5A01G0006830, Dexi5B01G0007290, Dexi7A01G0016330, Dexi7B01G0016940
